A KEGG organism pathway
Organism: Cavia porcellus (domestic guinea pig) (Eukaryotes > Animals > Mammals > Rodents)
Projected from a reference pathway through KEGG orthologs, so not all of it need apply to this organism.

Interactions and regulation (reference wiring, genes placed by orthology)
- Il25 activates the complex of Il17ra + Il17rb.
- The complex of Il17ra + Il17rb activates Tradd and the complex of Traf6 + Traf3ip2.
- Tradd activates Fadd.
- Fadd activates Casp3/Casp8.
- The complex of Traf6 + Traf3ip2 indirectly activates Nfkb1/Rela and Fos group (Fos, Fosb, Jun, Jund, Fosl1).
- Fos group induces expression of Il4, Il5, Il13, Ccl17 and Ccl11.
- Nfkb1/Rela induces expression of Il4, Il5, Il13, Ccl17 and Ccl11.
- Traf3ip2 activates Il17a and Il17ra.
- Il17a activates the complex of Il17ra + Il17rc.
- The complex of Il17ra + Il17rc indirectly activates Mapk1/Mapk3 and Gsk3b.
- The complex of Il17ra + Il17rc binds Traf3ip2.
- Traf3ip2 activates the complex of Traf5 + Traf2.
- Traf3ip2 activates Traf6 by ubiquitination.
- Traf6 activates the complex of Map3k7 + Tab3 + Tab2 and Cebpb.
- Traf6 indirectly activates Mapk14 group (Mapk14, Mapk11, Mapk13, Mapk9, Mapk10, Mapk8, Mapk1, Mapk3, Mapk6, Mapk4, Mapk7, Mapk15).
- The complex of Map3k7 + Tab3 + Tab2 activates the complex of Ikbkb + Chuk + Ikbkg by phosphorylation.
- The complex of Ikbkb + Chuk + Ikbkg phosphorylates Nfkbia.
- Mapk14 group activates Fos group.
- Fos group induces expression of Cxcl2, 100731901 [CXCL5_6], Cxcl8, Cxcl10, Ccl2/106027640 [CCL2], Mcpt3, Ccl20, Il6, Tnf, Ptgs2, Csf3, Csf2, 101788425 [DEFB4], 100735514 [S100A8], S100a9, 101788312 [LCN2], Mmp1, Mmp3, Mmp9 and Mmp13.
- Cebpb induces expression of Cxcl2, 100731901 [CXCL5_6], Cxcl8, Cxcl10, Ccl2/106027640 [CCL2], Mcpt3, Ccl20, Il6, Tnf, Ptgs2, Csf3, Csf2, 101788425 [DEFB4], 100735514 [S100A8], S100a9, 101788312 [LCN2], Mmp1, Mmp3, Mmp9 and Mmp13.
- The complex of Traf5 + Traf2 activates Elavl1.
- The complex of Traf5 + Traf2 inhibits Srsf1.
- Gsk3b inhibits Cebpb by phosphorylation.
- Mapk1/Mapk3 inhibits Cebpb by phosphorylation.
- Traf3 inhibits the complex of Il17ra + Il17rc.
- The complex of Tnfaip3 + Anapc5 inhibits Traf6.
- The complex of Tnfaip3 + Anapc5 binds the complex of Il17ra + Il17rc.
- Tbk1 inhibits Traf3ip2 by phosphorylation.
- Nfkb1/Rela induces expression of Cxcl2, 100731901 [CXCL5_6], Cxcl8, Cxcl10, Ccl2/106027640 [CCL2], Mcpt3, Ccl20, Il6, Tnf, Ptgs2, Csf3, Csf2, 101788425 [DEFB4], 100735514 [S100A8], S100a9, 101788312 [LCN2], Mmp1, Mmp3, Mmp9 and Mmp13.
- Nfkb1/Rela dissociates from Nfkbia.
- Il17f activates the complex of Il17ra + Il17rc.
- Traf4 inhibits Traf3ip2.
- Ikbke activates Traf3ip2 by phosphorylation.
- Usp25 inhibits Traf6 and the complex of Traf5 + Traf2.
- Il17c activates the complex of Il17ra + Il17re.
- The complex of Il17ra + Il17re activates the complex of Traf6 + Traf3ip2.
- The complex of Traf6 + Traf3ip2 indirectly activates Nfkb1/Rela and Fos group.
- Fos group induces expression of Il1b and Ifng.
- Nfkb1/Rela induces expression of Il1b and Ifng.
- Il17b activates Il17rb.
- Il17rb activates the complex of Traf6 + Traf3ip2.
- The complex of Traf6 + Traf3ip2 indirectly activates Nfkb1/Rela and Fos group.

Genes
- Mmp1 (100727966): interstitial collagenase [K01388; EC 3.4.24.7]
- Mmp3 (100729101): stromelysin-1 [K01394; EC 3.4.24.17]
- Mmp9 (100728510): matrix metalloproteinase-9 [K01403; EC 3.4.24.35]
- Casp3 (100718309): caspase-3 [K02187; EC 3.4.22.56]
- Fadd (100730628): FAS-associated death domain protein [K02373]
- Nfkb1 (100730075): nuclear factor NF-kappa-B p105 subunit isoform X1 [K02580]
- Gsk3b (100714392): glycogen synthase kinase-3 beta isoform X2 [K03083; EC 2.7.11.26]
- Tnf (100135630): tumor necrosis factor [K03156]
- Tradd (100732953): tumor necrosis factor receptor type 1-associated DEATH domain protein [K03171]
- Traf2 (100733145): TNF receptor-associated factor 2 isoform X2 [K03173; EC 2.3.2.27]
- Traf3 (100734492): TNF receptor-associated factor 3 isoform X2 [K03174]
- Traf6 (100724447): TNF receptor-associated factor 6 [K03175; EC 2.3.2.27]
- Anapc5 (100726899): anaphase-promoting complex subunit 5 isoform X1 [K03352]
- 100725824: LOW QUALITY PROTEIN: heat shock protein HSP 90-alpha-like [K04079]
- Hsp90ab1 (100729935): heat shock protein HSP 90-beta [K04079]
- Hsp90aa1 (100733372): heat shock protein HSP 90-alpha [K04079]
- Mapk1 (100715180): mitogen-activated protein kinase 1 [K04371; EC 2.7.11.24]
- Mapk3 (100725692): mitogen-activated protein kinase 3 [K04371; EC 2.7.11.24]
- Fos (100713572): proto-oncogene c-Fos [K04379]
- Casp8 (100713334): caspase-8 [K04398; EC 3.4.22.61]
- Tab2 (100717911): TGF-beta-activated kinase 1 and MAP3K7-binding protein 2 [K04404]
- Map3k7 (100718100): mitogen-activated protein kinase kinase kinase 7 isoform X1 [K04427; EC 2.7.11.25]
- Mapk9 (100714249): mitogen-activated protein kinase 9 isoform X2 [K04440; EC 2.7.11.24]
- Mapk10 (100718766): mitogen-activated protein kinase 10 [K04440; EC 2.7.11.24]
- Mapk8 (100722333): mitogen-activated protein kinase 8 isoform X2 [K04440; EC 2.7.11.24]
- Mapk14 (100723285): mitogen-activated protein kinase 14 isoform X2 [K04441; EC 2.7.11.24]
- Mapk11 (100724974): mitogen-activated protein kinase 11 isoform X1 [K04441; EC 2.7.11.24]
- Mapk13 (100729280): mitogen-activated protein kinase 13 [K04441; EC 2.7.11.24]
- Jun (100728775): LOW QUALITY PROTEIN: transcription factor AP-1 [K04448]
- Jund (100734608): transcription factor jun-D [K04449]
- Mapk7 (100728396): LOW QUALITY PROTEIN: mitogen-activated protein kinase 7 [K04464; EC 2.7.11.24]
- Chuk (100726357): inhibitor of nuclear factor kappa-B kinase subunit alpha isoform X1 [K04467; EC 2.7.11.10]
- Fosl1 (100734428): fos-related antigen 1 [K04502]
- Il1b (100135556): interleukin-1 beta [K04519]
- Ifng (100379568): interferon gamma precursor [K04687]
- Nfkbia (100723189): NF-kappa-B inhibitor alpha [K04734]
- Rela (100724366): transcription factor p65 isoform X1 [K04735]
- Il17ra (100716332): interleukin 17 receptor A [K05164]
- Il17rb (100724724): interleukin 17 receptor B [K05165]
- Il17rc (100730048): interleukin 17 receptor C [K05166]
- Il17re (106026320): interleukin 17 receptor E [K05168]
- Il6 (106027696): interleukin-6 [K05405]
- Tbk1 (100731956): serine/threonine-protein kinase TBK1 isoform X2 [K05410; EC 2.7.11.10]
- Csf3 (100729062): granulocyte colony-stimulating factor [K05423]
- Csf2 (100135508): granulocyte-macrophage colony-stimulating factor [K05427]
- Il5 (100135558): interleukin-5 precursor [K05428]
- Il4 (100720403): interleukin-4 precursor [K05430]
- Il13 (100720118): interleukin-13 [K05435]
- Il17a (100735572): interleukin 17A [K05489]
- Il17b (100723765): interleukin 17B [K05490]
- Il17c (100734571): interleukin 17C [K05491]
- Il17d (100715454): interleukin 17D [K05492]
- Il25 (100716935): interleukin 17E [K05493]
- Il17f (100735851): interleukin 17F [K05494]
- Cxcl2 (100135510): growth-regulated alpha protein precursor [K05505]
- 100731901: C-X-C motif chemokine 5/6 [K05506]
- Mcpt3 (100379541): C-C motif chemokine 7 [K05509]
- Mapk6 (100722907): mitogen-activated protein kinase 6 [K06855; EC 2.7.11.24]
- Mapk4 (100723009): LOW QUALITY PROTEIN: mitogen-activated protein kinase 4 [K06855; EC 2.7.11.24]
- Ikbkb (100724538): inhibitor of nuclear factor kappa-B kinase subunit beta isoform X1 [K07209; EC 2.7.11.10]
- Ikbkg (100722308): NF-kappa-B essential modulator isoform X1 [K07210]
- Ikbke (100716187): inhibitor of nuclear factor kappa-B kinase subunit epsilon isoform X1 [K07211; EC 2.7.11.10]
- Mmp13 (100731756): collagenase 3 [K07994; EC 3.4.24.-]
- Fosb (100734694): LOW QUALITY PROTEIN: protein fosB [K09029]
- Hsp90b1 (100723767): endoplasmin isoform X2 [K09487]
- Traf4 (100723177): TNF receptor-associated factor 4 isoform X1 [K09848]
- Traf5 (100721722): TNF receptor-associated factor 5 isoform X1 [K09849]
- Cxcl8 (100379599): interleukin-8 precursor [K10030]
- Cebpb (100735178): CCAAT/enhancer-binding protein beta [K10048]
- Usp25 (100730631): ubiquitin carboxyl-terminal hydrolase 25 isoform X1 [K11849; EC 3.4.19.12]
- Tnfaip3 (100720503): tumor necrosis factor alpha-induced protein 3 [K11859; EC 3.4.19.12]
- Ptgs2 (100135607): prostaglandin G/H synthase 2 precursor [K11987; EC 1.14.99.1]
- Cxcl10 (100714889): C-X-C motif chemokine 10 [K12671]
- Tab3 (100726447): TAK1-binding protein 3 [K12793]
- Srsf1 (100721786): serine/arginine-rich splicing factor 1 [K12890]
- Elavl1 (100735972): ELAV-like protein 1 [K13088]
- Ccl2 (100135494): C-C motif chemokine 2 precursor [K14624]
- 106027640: C-C motif chemokine 2 [K14624]
- Ccl20 (100714505): C-C motif chemokine 20 [K14625]
- Ccl11 (100135493): C-C motif chemokine 11 [K16597]
- Mapk15 (100731353): mitogen-activated protein kinase 15 isoform X1 [K19603; EC 2.7.11.24]
- Ccl17 (100715805): C-C motif chemokine 17 [K21083]
- 101788425: beta-defensin 8-like [K21100]
- Traf3ip2 (100728787): adaptor protein CIKS [K21124]
- 100735514: protein S100-A8 [K21127]
- S100a9 (100735238): protein S100-A9 [K21128]
- 101788312: neutrophil gelatinase-associated lipocalin-like [K21129]

The pathway described above: IL-17 signaling pathway - Cavia porcellus (domestic guinea pig)
KEGG pathway cpoc04657
Class: Organismal Systems > Immune system
